Myo-inositol biosynthesis in Hibiscus syriacus

Class: Polyol metabolism. Proteins placed by automatic annotation (unreviewed entries).

Sub-pathway: myo-inositol from D-glucose 6-phosphate
Step 1 of 2: inositol-3-phosphate synthase (EC 5.5.1.4). Genes: F3Y22_tig00117016pilonHSYRG00352 (A0A6A2WIT0), F3Y22_tig00110814pilonHSYRG00163 (A0A6A2ZML9), F3Y22_tig00110678pilonHSYRG00470 (A0A6A2ZW94), F3Y22_tig00110548pilonHSYRG00288 (A0A6A3A9R0), F3Y22_tig00110388pilonHSYRG00403 (A0A6A3ATY8), F3Y22_tig00110387pilonHSYRG00330 (A0A6A3AVN2), F3Y22_tig00110160pilonHSYRG00663 (A0A6A3BK63), F3Y22_tig00014064pilonHSYRG00018 (A0A6A3C421)
  D-glucose 6-phosphate = 1D-myo-inositol 3-phosphate [RHEA:10716]
Step 2 of 2: inositol-phosphate phosphatase (EC 3.1.3.25). Genes: F3Y22_tig00116962pilonHSYRG01092 (A0A6A2WWQ8), F3Y22_tig00116962pilonHSYRG00736 (A0A6A2XBV1), F3Y22_tig00004111pilonHSYRG00101 (A0A6A3CNL4)
  a myo-inositol phosphate + H2O = myo-inositol + phosphate [RHEA:24056]
